MapMan bin: Multi-process regulation > circadian clock system > evening element regulation > Evening Complex (EC) > component ELF3
Species: Davidia involucrata
Database: MapMan bin assignment (PLAZA 5.0)
Identifier: 27.1.6.3.2
Parent bin: Multi-process regulation > circadian clock system > evening element regulation > Evening Complex (EC)

Genes assigned to this bin (5):
Dinv23417, Dinv27956, Dinv27957, Dinv30408, Dinv38742
